Organism: Planococcus salinus. Proteins placed by automatic annotation (unreviewed entries).

Sub-pathway: propanoate from L-threonine
Step 1 of 4: threonine ammonia-lyase (EC 4.3.1.19). Genes: ilvA (EEX84_07335, A0A3M8P825)
  L-threonine = 2-oxobutanoate + NH4(+) [RHEA:22108]

Pathway: L-threonine degradation via propanoate pathway (amino-acid degradation) in Planococcus salinus.
